A KEGG organism pathway
Organism: Colletotrichum destructivum (Eukaryotes > Fungi > Ascomycetes > Sordariomycetes)
Projected from a reference pathway through KEGG orthologs, so not all of it need apply to this organism.

Interactions and regulation (reference wiring, genes placed by orthology)
- Key: -> activation, -| inhibition, => induced expression, =| repressed expression, --- binding, -+- dissociation, ..> indirect effect, -/- lost interaction, ... state change.
- CDEST_12108 --- CDEST_08298
- the complex of CDEST_05354/CDEST_09940 + CDEST_04918 --- the complex of CDEST_06550/CDEST_09876 + CDEST_11198/CDEST_15017
- CDEST_06550/CDEST_09876 --- CDEST_11198/CDEST_15017

Genes
- CDEST_08298 (87944801): Putative phosphatidylinositol 3-/4-kinase, catalytic domain, protein kinase-like domain superfamily [K00914; EC 2.7.1.137]
- CDEST_12335 (87948835): Putative FYVE zinc finger, chaperonin Cpn60/GroEL/TCP-1 family, Zinc finger, FYVE/PHD-type [K00921; EC 2.7.1.150]
- CDEST_00225 (87936728): alkaline phosphatase [K01077; EC 3.1.3.1]
- CDEST_03437 (87939940): alkaline phosphatase [K01077; EC 3.1.3.1]
- CDEST_10058 (87946560): V-type H+-transporting ATPase subunit H [K02144]
- CDEST_04696 (87941199): V-type H+-transporting ATPase subunit A [K02145; EC 7.1.2.2]
- CDEST_07498 (87944001): V-type H+-transporting ATPase subunit d [K02146]
- CDEST_06963 (87943466): V-type H+-transporting ATPase subunit B [K02147]
- CDEST_03368 (87939871): V-type H+-transporting ATPase subunit C [K02148]
- CDEST_08399 (87944902): V-type H+-transporting ATPase subunit D [K02149]
- CDEST_08240 (87944743): V-type H+-transporting ATPase subunit E [K02150]
- CDEST_08586 (87945089): V-type H+-transporting ATPase subunit F [K02151]
- CDEST_14121 (87950621): V-type H+-transporting ATPase subunit G [K02152]
- CDEST_05084 (87941587): V-type H+-transporting ATPase subunit e [K02153]
- CDEST_06993 (87943496): V-type H+-transporting ATPase subunit a [K02154]
- CDEST_00519 (87937022): V-type H+-transporting ATPase 16kDa proteolipid subunit [K02155]
- CDEST_08291 (87944794): V-type H+-transporting ATPase 16kDa proteolipid subunit [K02155]
- CDEST_13417 (87949917): V-type H+-transporting ATPase 16kDa proteolipid subunit [K02155]
- CDEST_05373 (87941876): V-type H+-transporting ATPase 21kDa proteolipid subunit [K03661]
- CDEST_14560 (87951060): Ras-related C3 botulinum toxin substrate 1 [K04392]
- CDEST_06582 (87943085): dynactin 1 [K04648]
- CDEST_14547 (87951047): protein transport protein SEC61 subunit gamma and related proteins [K07342]
- CDEST_06550 (87943053): tubulin alpha [K07374]
- CDEST_09876 (87946378): tubulin alpha [K07374]
- CDEST_11198 (87947698): tubulin beta [K07375]
- CDEST_15017 (87951517): tubulin beta [K07375]
- CDEST_12108 (87948608): Ras-related protein Rab-5B [K07888]
- CDEST_04918 (87941421): Ras-related protein Rab-7A [K07897; EC 3.6.5.2]
- CDEST_02952 (87939455): calnexin [K08054]
- CDEST_05367 (87941870): phosphoinositide-3-kinase, regulatory subunit 4 [K08333; EC 2.7.11.1]
- CDEST_12444 (87948944): beclin [K08334]
- CDEST_11181 (87947681): ubiquitin-like protein ATG12 [K08336]
- CDEST_13929 (87950429): ubiquitin-like modifier-activating enzyme ATG7 [K08337]
- CDEST_13349 (87949849): autophagy-related protein 5 [K08339]
- CDEST_06371 (87942874): GABA(A) receptor-associated protein [K08341]
- CDEST_10144 (87946646): (RefSeq) Putative peptidase C54, papain-like cysteine peptidase superfamily, peptidase C54, catalytic [K08342; EC 3.4.22.-]
- CDEST_14576 (87951076): ubiquitin-like-conjugating enzyme ATG3 [K08343]
- CDEST_05536 (87942039): Putative Longin domain, V-SNARE, coiled-coil domain-containing protein [K08515]
- CDEST_11572 (87948072): Putative vesicle-trafficking protein Sec22 [K08517]
- CDEST_12366 (87948866): protein transport protein SEC61 subunit beta [K09481]
- CDEST_01793 (87938296): cation-dependent mannose-6-phosphate receptor [K10089]
- CDEST_05354 (87941857): dynein cytoplasmic 1 heavy chain [K10413]
- CDEST_09940 (87946442): dynein cytoplasmic 1 intermediate chain [K10415]
- CDEST_12210 (87948710): dynein light chain LC8-type [K10418]
- CDEST_08233 (87944736): dynein light chain roadblock-type [K10419]
- CDEST_01497 (87938000): dynactin 4 [K10426]
- CDEST_13257 (87949757): dynactin 5 [K10427]
- CDEST_08908 (87945411): dynactin 6 [K10428]
- CDEST_04538 (87941041): protein transport protein SEC61 subunit alpha [K10956]
- CDEST_08883 (87945386): hepatocyte growth factor-regulated tyrosine kinase substrate [K12182]
- CDEST_13814 (87950314): centractin [K16575]
- CDEST_02354 (87938857): Rab5 GDP/GTP exchange factor [K20131]
- CDEST_07410 (87943913): vacuolar protein sorting-associated protein 11 [K20179]
- CDEST_00336 (87936839): vacuolar protein sorting-associated protein 16 [K20180]
- CDEST_00529 (87937032): vacuolar protein sorting-associated protein 18 [K20181]
- CDEST_02700 (87939203): vacuolar protein sorting-associated protein 33A [K20182]
- CDEST_06299 (87942802): Vam6/Vps39-like protein vacuolar protein sorting-associated protein 39 [K20183]
- CDEST_10375 (87946877): vacuolar protein sorting-associated protein 41 [K20184]
- CDEST_03073 (87939576): vacuolar fusion protein MON1 [K20195]
- CDEST_11894 (87948394): UV radiation resistance-associated gene protein [K21249]
- CDEST_10441 (87946943): NADPH oxidase 2 [K21421; EC 1.-.-.-]
- CDEST_13778 (87950278): voltage-gated hydrogen channel 1 [K22644]

This pathway is Phagosome - Colletotrichum destructivum.
KEGG pathway cdet04145
Class: Cellular Processes > Transport and catabolism

Phagocytosis is the process of taking in relatively large particles by a cell, and is a central mechanism in the tissue remodeling, inflammation, and defense against infectious agents. A phagosome is formed when the specific receptors on the phagocyte surface recognize ligands on the particle surface. After formation, nascent phagosomes progressively acquire digestive characteristics. This maturation of phagosomes involves regulated interaction with the other membrane organelles, including recycling endosomes, late endosomes and lysosomes. The fusion of phagosomes and lysosomes releases toxic products that kill most bacteria and degrade them into fragments. However, some bacteria have strategies to escape the bactericidal mechanisms associated with phagocytosis and survive within host phagocytes.
